Organism: Corynebacterium imitans. Proteins placed by automatic annotation (unreviewed entries).

Sub-pathway: heme O from protoheme
Step 1 of 1: heme o synthase (EC 2.5.1.141). Genes: ctaB (CIMIT_06645, A0A076NN19)
  heme b + (2E,6E)-farnesyl diphosphate + H2O = Fe(II)-heme o + diphosphate [RHEA:28070]

Pathway: heme O biosynthesis (porphyrin-containing compound metabolism) in Corynebacterium imitans.
